Organism: Saccharum spontaneum
Source: WildsugarcaneCyc enzyme list, placed on PMN pathways by enzyme name (computationally predicted pathway/genome database)

Reaction steps:
1. H2O + β-D-fructose 2,6-bisphosphate => phosphate + β-D-fructofuranose 6-phosphate (EC 3.1.3.46)
   enzyme: fructose-2,6-bisphosphatase, encoded by SSPON.01G0052340-2D, SSPON.05G0007850-1T, SSPON.01G0052340-1C, SSPON.01G0052340-1P, SSPON.08G0024340-1B
   follows step 2
2. β-D-fructofuranose 6-phosphate + ATP => H+ + β-D-fructose 2,6-bisphosphate + ADP (EC 2.7.1.105)
   enzyme: fructose-6P, 2 kinase, encoded by SSPON.01G0052340-2D, SSPON.01G0058080-1D, SSPON.05G0007850-1T, SSPON.07G0012190-1A, SSPON.07G0012190-2B, SSPON.07G0012190-3C, SSPON.01G0052340-1C, SSPON.01G0052340-1P, SSPON.07G0012190-1P, SSPON.07G0012190-2P, SSPON.07G0012190-4D, SSPON.08G0024340-1B

Genes (12): SSPON.01G0052340-2D, SSPON.05G0007850-1T, SSPON.01G0052340-1C, SSPON.01G0052340-1P, SSPON.08G0024340-1B, SSPON.01G0058080-1D, SSPON.07G0012190-1A, SSPON.07G0012190-2B, SSPON.07G0012190-3C, SSPON.07G0012190-1P, SSPON.07G0012190-2P, SSPON.07G0012190-4D

The pathway described above is: fructose 2,6-bisphosphate biosynthesis

Identifier: PWY66-423
Pathway class: Metabolic Regulator Biosynthesis
Evidence in the reference record: computational

Summary (from the reference record of this pathway):
General Background Fructose-2,6-bisphosphate is a potent allosteric regulator with dual simultaneous functions. It is an activator of phosphofructokinase and an inhibitor of fructose-1,6-bisphosphatase, the key rate-limiting enzymes of glycolysis and gluconeogenesis, respectively [PMID 1657152, 8393580, 7574501]. In plants β-D-fructose 2,6-bisphosphate is a key regulator of primary carbohydrate metabolism in photosynthetic tissues [PMID 10899575]. An increased concentration of intracellular β-D-fructose 2,6-bisphosphate increases glycolytic flux, while at low concentrations of the metabolite, there is a net increase in gluconeogenic flux [PMID 12379646]. The metabolic role of β-D-fructose 2,6-bisphosphate has great potential for therapeutic intervention in type II diabetes [PMID 11165514]. About this Pathway Mammals and plants have bifunctional 6-phosphofructo-2-kinase/fructose-2,6-bisphosphatases (PFK/FBPases) that catalyze both the synthesis and degradation of β-D-fructose 2,6-bisphosphate due to two independent catalytic domains in a single polypeptide chain. The kinase domain is localized within the amino-terminal part of the enzyme, and the bisphosphatase domain is in the carboxy-terminal region [PMID 16839880].TIGAR, a novel p53-inducible protein, only catalyzes the dephosphorylation of β-D-fructose 2,6-bisphosphate. In fungi two different enzymes catalyze the two functions. It has been suggested that the primary role of the enzyme is protection against oxidative stress [PMID 16839880]. It increases flux through gluconeogenesis, which increases the isomerization of β-D-fructofuranose 6-phosphate to D-glucopyranose 6-phosphate. The latter metabolite is diverted into the pentose phosphate pathway resulting in the generation of NADPH required for glutathione-peroxide redox reactions and glutathione-glutaredoxin redox reactions and production of glutathione, an important anti-oxidant.
